Organism: Velocimicrobium porci. Proteins placed by automatic annotation (unreviewed entries).

Sub-pathway: L-glutamate 5-semialdehyde from L-glutamate
Step 1 of 2: glutamate 5-kinase (EC 2.7.2.11). Genes: proB (FYJ58_09020, A0A6L5XZ73)
  L-glutamate + ATP = L-glutamyl 5-phosphate + ADP [RHEA:14877]
Step 2 of 2: glutamate-5-semialdehyde dehydrogenase (EC 1.2.1.41). Genes: proA (FYJ58_01445, A0A6L5XVC8)
  L-glutamate 5-semialdehyde + phosphate + NADP(+) = L-glutamyl 5-phosphate + NADPH + H(+) [RHEA:19541]

Sub-pathway: L-proline from L-glutamate 5-semialdehyde
Step 1 of 1: pyrroline-5-carboxylate reductase (EC 1.5.1.2). Genes: proC (FYJ58_01440, A0A6L5XW32)
  L-proline + NADP(+) = (S)-1-pyrroline-5-carboxylate + NADPH + 2 H(+) [RHEA:14109]
  L-proline + NAD(+) = (S)-1-pyrroline-5-carboxylate + NADH + 2 H(+) [RHEA:14105]

Pathway: L-proline biosynthesis (amino-acid biosynthesis) in Velocimicrobium porci.
